A KEGG organism pathway
Organism: Thermacetogenium phaeum (Prokaryotes > Bacteria > Clostridia > Thermacetogenium)
Derived from the reference map by orthology, which does not show that the pathway is active here.

## Reaction sequence 1
1. L-Arginine => Agmatine. L-Arginine <=> Agmatine + CO2 (R00566, EC 4.1.1.19). Catalysed by arginine decarboxylase: speA (Tph_c28800); arginine decarboxylase: pdaD2 (Tph_c22790), pdaD1 (Tph_c09800).
2. Agmatine => Putrescine. Agmatine + H2O <=> Putrescine + Urea (R01157, EC 3.5.3.11). Catalysed by agmatinase: speB (Tph_c09820).
3. New starting compound: S-Adenosyl-L-methionine => S-Adenosylmethioninamine. S-Adenosyl-L-methionine + H+ <=> S-Adenosylmethioninamine + CO2 (R00178, EC 4.1.1.50). Catalysed by S-adenosylmethionine decarboxylase: speH (Tph_c15490).
4. S-Adenosylmethioninamine + Putrescine => Spermidine. S-Adenosylmethioninamine + Putrescine <=> 5'-Methylthioadenosine + Spermidine (R01920, EC 2.5.1.16). Catalysed by spermidine synthase: speE2 (Tph_c15030), speE1 (Tph_c09810), Tph_c14600.

## Reaction sequence 2
1. L-Glutamate => L-Glutamyl 5-phosphate. ATP + L-Glutamate <=> ADP + L-Glutamyl 5-phosphate (R00239, EC 2.7.2.11). Catalysed by glutamate 5-kinase: prob (Tph_c21560).
2. L-Glutamyl 5-phosphate => L-Glutamate 5-semialdehyde. L-Glutamate 5-semialdehyde + Orthophosphate + NADP+ <=> L-Glutamyl 5-phosphate + NADPH + H+ (R03313, EC 1.2.1.41). Catalysed by glutamate-5-semialdehyde dehydrogenase: proA (Tph_c21550).
3. L-Glutamate 5-semialdehyde <=> (S)-1-Pyrroline-5-carboxylate. L-Glutamate 5-semialdehyde <=> (S)-1-Pyrroline-5-carboxylate + H2O (R03314). Non-enzymatic.
4. (S)-1-Pyrroline-5-carboxylate <=> L-Proline. L-Proline + NADP+ <=> (S)-1-Pyrroline-5-carboxylate + NADPH + H+ (R01251, EC 1.5.1.2). Catalysed by pyrroline-5-carboxylate reductase: proC (Tph_c12850).

## Further reactions
- N4-Acetylaminobutanal => 4-Acetamidobutanoate. N4-Acetylaminobutanal + NAD+ + H2O <=> 4-Acetamidobutanoate + NADH + H+ (R05050, EC 1.2.1.3). Catalysed by aldehyde dehydrogenase (NAD+): aldA (Tph_c21630).
- (S)-1-Pyrroline-5-carboxylate <=> L-Proline. L-Proline + NAD+ <=> (S)-1-Pyrroline-5-carboxylate + NADH + H+ (R01248, EC 1.5.1.2). Catalysed by pyrroline-5-carboxylate reductase: proC.
- 4-Aminobutyraldehyde => 4-Aminobutanoate. 4-Aminobutyraldehyde + NADP+ + H2O <=> 4-Aminobutanoate + NADPH + H+ (R01986, EC 1.2.1.3). Catalysed by aldehyde dehydrogenase (NAD+): aldA.
- 4-Aminobutyraldehyde => 4-Aminobutanoate. 4-Aminobutyraldehyde + NAD+ + H2O <=> 4-Aminobutanoate + NADH + H+ (R02549, EC 1.2.1.3). Catalysed by aldehyde dehydrogenase (NAD+): aldA.
- Putrescine => 4-Aminobutyraldehyde. Putrescine + 2-Oxoglutarate <=> 4-Aminobutyraldehyde + L-Glutamate (R01155, EC 2.6.1.82). Catalysed by putrescine aminotransferase: argD1 (Tph_c13270).
- L-1-Pyrroline-3-hydroxy-5-carboxylate => Hydroxyproline. Hydroxyproline + NAD+ <=> L-1-Pyrroline-3-hydroxy-5-carboxylate + NADH + H+ (R03291, EC 1.5.1.2). Catalysed by pyrroline-5-carboxylate reductase: proC.
- L-1-Pyrroline-3-hydroxy-5-carboxylate => Hydroxyproline. Hydroxyproline + NADP+ <=> L-1-Pyrroline-3-hydroxy-5-carboxylate + NADPH + H+ (R03293, EC 1.5.1.2). Catalysed by pyrroline-5-carboxylate reductase: proC.
- L-Proline <=> D-Proline (R01255, EC 5.1.1.4). Catalysed by proline racemase: Tph_c20320.

This pathway is Arginine and proline metabolism - Thermacetogenium phaeum.
KEGG pathway tpz00330
Class: Metabolism > Amino acid metabolism

## Modules complete in this genome
- Polyamine biosynthesis, arginine => agmatine => putrescine => spermidine (M00133)
- Proline biosynthesis, glutamate => proline (M00015)
